GMP biosynthesis in Chitinivibrio alkaliphilus ACht1

Class: Purine metabolism. Proteins placed by automatic annotation (unreviewed entries).

Other members. Genes: CALK_1047 (U7DAA3)
